Pseudogracilibacillus_sp__MAG_01__testmultiplegenomes_RAST_fbamodel_SEED_model (TheMEMOLab/SalmonMicrobialGenomeAtlas_SMGA): Amino sugar and nucleotide sugar metabolism
Organism: Pseudogracilibacillus sp.
7 reactions and 7 genes.
The model file names no subsystems; reactions are grouped by the subsystem or pathway that their identifiers have in BiGG, VMH, KEGG or MetaCyc, so a group may be only a fragment of its pathway.

- H2O + UDP-N-acetylglucosamine => UDP + N-Acetyl-D-mannosamine in the cytosol_0. UDP-N-acetyl-D-glucosamine 2-epimerase (EC 3.2.1.183, 5.1.3.14), encoded by Pseudogracilibacillus_sp._MAG_01__testmultiplegenomes.RAST.CDS.1603.
- UDP-N-acetylglucosamine <=> UDP-N-acetyl-D-mannosamine in the cytosol_0. UDP-N-acetyl-D-glucosamine 2-epimerase (EC 5.1.3.14), encoded by Pseudogracilibacillus_sp._MAG_01__testmultiplegenomes.RAST.CDS.1603.
- NADP + UDP-MurNAc <=> NADPH + H+ + UDP-N-acetylglucosamine enolpyruvate in the cytosol_0. UDP-N-acetylmuramate:NADP+ oxidoreductase (EC 1.1.1.158, 1.3.1.98), encoded by Pseudogracilibacillus_sp._MAG_01__testmultiplegenomes.RAST.CDS.1587.
- UDP-N-acetylglucosamine + Phosphoenolpyruvate => Phosphate + UDP-N-acetylglucosamine enolpyruvate in the cytosol_0. Phosphoenolpyruvate UDP N acetyl D glucosamine 1 carboxyvinyl transferase (EC 2.5.1.7), encoded by Pseudogracilibacillus_sp._MAG_01__testmultiplegenomes.RAST.CDS.275 or Pseudogracilibacillus_sp._MAG_01__testmultiplegenomes.RAST.CDS.839 or Pseudogracilibacillus_sp._MAG_01__testmultiplegenomes.RAST.CDS.550.
- D-Glucosamine1-phosphate <=> D-Glucosamine phosphate in the cytosol_0. D-Glucosamine 1-phosphate 1,6-phosphomutase (EC 5.4.2.10), encoded by Pseudogracilibacillus_sp._MAG_01__testmultiplegenomes.RAST.CDS.1091.
- H2O + D-Glucosamine phosphate => NH3 + D-fructose-6-phosphate in the cytosol_0. D glucosamine 6 phosphate aminohydrolase ketol isomerizing (EC 3.5.99.6), encoded by Pseudogracilibacillus_sp._MAG_01__testmultiplegenomes.RAST.CDS.898.
- D-Glucosamine1-phosphate + Acetyl-CoA => N-Acetyl-D-glucosamine1-phosphate + CoA + H+ in the cytosol_0. Acetyl-CoA:D-glucosamine-1-phosphate N-acetyltransferase (EC 2.3.1.157), encoded by unknown gene.

Genes: Pseudogracilibacillus_sp._MAG_01__testmultiplegenomes.RAST.CDS.1603, Pseudogracilibacillus_sp._MAG_01__testmultiplegenomes.RAST.CDS.898, Pseudogracilibacillus_sp._MAG_01__testmultiplegenomes.RAST.CDS.1587, Pseudogracilibacillus_sp._MAG_01__testmultiplegenomes.RAST.CDS.275, Pseudogracilibacillus_sp._MAG_01__testmultiplegenomes.RAST.CDS.839, Pseudogracilibacillus_sp._MAG_01__testmultiplegenomes.RAST.CDS.550, Pseudogracilibacillus_sp._MAG_01__testmultiplegenomes.RAST.CDS.1091